A KEGG organism pathway
Organism: Rhizobium phaseoli (Prokaryotes > Bacteria > Alphaproteobacteria > Rhizobium)
Derived from the reference map by orthology, which does not show that the pathway is active here.

## Reaction sequence 1
(1) Propanoyl-CoA => (S)-Methylmalonyl-CoA. ATP + Propanoyl-CoA + HCO3- <=> ADP + Orthophosphate + (S)-Methylmalonyl-CoA (R01859, EC 6.4.1.3). Catalysed by propionyl-CoA carboxylase alpha subunit: pccA (AMC79_CH02365); propionyl-CoA carboxylase beta subunit: pccB (AMC79_CH02371); acetyl-CoA/propionyl-CoA/long-chain acyl-CoA carboxylase, biotin carboxylase, biotin carboxyl carrier protein: AMC79_CH03689.
(2) (S)-Methylmalonyl-CoA <=> (R)-Methylmalonyl-CoA. (R)-Methylmalonyl-CoA <=> (S)-Methylmalonyl-CoA (R02765, EC 5.1.99.1). Catalysed by methylmalonyl-CoA/ethylmalonyl-CoA epimerase: AMC79_CH01652.
(3) (R)-Methylmalonyl-CoA <=> Succinyl-CoA (R00833, EC 5.4.99.2). Catalysed by methylmalonyl-CoA mutase: bhbA (AMC79_PD00174).

## Reaction sequence 2 (genes listed for only part of it)
(1) L-Leucine <=> 4-Methyl-2-oxopentanoate. L-Leucine + 2-Oxoglutarate <=> 4-Methyl-2-oxopentanoate + L-Glutamate (R01090, EC 2.6.1.42). Catalysed by branched-chain amino acid aminotransferase: AMC79_CH01238, ilvE (AMC79_CH02887).
(2) 4-Methyl-2-oxopentanoate + Enzyme N6-(lipoyl)lysine => [Dihydrolipoyllysine-residue (2-methylpropanoyl)transferase] S-(3-methylbutanoyl)dihydrolipoyllysine. 4-Methyl-2-oxopentanoate + Thiamin diphosphate <=> 3-Methyl-1-hydroxybutyl-ThPP + CO2 (R07601, EC 1.2.4.4). Catalysed by 2-oxoisovalerate dehydrogenase E1 component subunit alpha: bkdA1 (AMC79_PA00095); 2-oxoisovalerate dehydrogenase E1 component subunit beta: bkdA2 (AMC79_PA00096). Then: 3-Methyl-1-hydroxybutyl-ThPP + Enzyme N6-(lipoyl)lysine <=> [Dihydrolipoyllysine-residue (2-methylpropanoyl)transferase] S-(3-methylbutanoyl)dihydrolipoyllysine + Thiamin diphosphate (R07602, EC 1.2.4.4). Catalysed by 2-oxoisovalerate dehydrogenase E1 component subunit alpha: bkdA1; 2-oxoisovalerate dehydrogenase E1 component subunit beta: bkdA2.
(3) [Dihydrolipoyllysine-residue (2-methylpropanoyl)transferase] S-(3-methylbutanoyl)dihydrolipoyllysine => 3-Methylbutanoyl-CoA + Enzyme N6-(dihydrolipoyl)lysine. 3-Methylbutanoyl-CoA + Enzyme N6-(dihydrolipoyl)lysine <=> CoA + [Dihydrolipoyllysine-residue (2-methylpropanoyl)transferase] S-(3-methylbutanoyl)dihydrolipoyllysine (R04097, EC 2.3.1.168). Catalysed by 2-oxoisovalerate dehydrogenase E2 component (dihydrolipoyl transacylase): bkdB (AMC79_PA00097).
(4) Enzyme N6-(dihydrolipoyl)lysine => Enzyme N6-(lipoyl)lysine. Enzyme N6-(dihydrolipoyl)lysine + NAD+ <=> Enzyme N6-(lipoyl)lysine + NADH + H+ (R07618, EC 1.8.1.4). Catalysed by dihydrolipoyl dehydrogenase: AMC79_CH04097, lpdV (AMC79_PA00098), lpdA (AMC79_CH02119).
(5) From the product of step 3: 3-Methylbutanoyl-CoA => 3-Methylcrotonyl-CoA. 3-Methylbutanoyl-CoA + FAD <=> 3-Methylcrotonyl-CoA + FADH2 (R04095, EC 1.3.8.4, 1.3.8.7). Catalysed by acyl-CoA dehydrogenase: AMC79_CH04264, AMC79_PA00226; isovaleryl-CoA dehydrogenase: ivd (AMC79_PA00085).
(6) 3-Methylcrotonyl-CoA => 3-Methylglutaconyl-CoA. ATP + 3-Methylcrotonyl-CoA + HCO3- <=> ADP + Orthophosphate + 3-Methylglutaconyl-CoA (R04138, EC 6.4.1.4). Catalysed by 3-methylcrotonyl-CoA carboxylase alpha subunit: mccA (AMC79_PA00083); 3-methylcrotonyl-CoA carboxylase beta subunit: mccB (AMC79_PA00084).
(7) 3-Methylglutaconyl-CoA <=> (S)-3-Hydroxy-3-methylglutaryl-CoA. Reaction R02085. No gene is listed for this step.
(8) (S)-3-Hydroxy-3-methylglutaryl-CoA => Acetoacetate. Reaction R01360. No gene is listed for this step.

## Further reactions
3-Methyl-2-oxobutanoic acid + Thiamin diphosphate => 2-Methyl-1-hydroxypropyl-ThPP. 3-Methyl-2-oxobutanoic acid + Thiamin diphosphate <=> 2-Methyl-1-hydroxypropyl-ThPP + CO2 (R07599, EC 1.2.4.4). Catalysed by 2-oxoisovalerate dehydrogenase E1 component subunit alpha: bkdA1; 2-oxoisovalerate dehydrogenase E1 component subunit beta: bkdA2.
2-Methyl-1-hydroxypropyl-ThPP + Enzyme N6-(lipoyl)lysine <=> [Dihydrolipoyllysine-residue (2-methylpropanoyl)transferase] S-(2-methylpropanoyl)dihydrolipoyllysine + Thiamin diphosphate (R07600, EC 1.2.4.4). Catalysed by 2-oxoisovalerate dehydrogenase E1 component subunit alpha: bkdA1; 2-oxoisovalerate dehydrogenase E1 component subunit beta: bkdA2.
(S)-3-Methyl-2-oxopentanoic acid + Thiamin diphosphate => 2-Methyl-1-hydroxybutyl-ThPP. (S)-3-Methyl-2-oxopentanoic acid + Thiamin diphosphate <=> 2-Methyl-1-hydroxybutyl-ThPP + CO2 (R07603, EC 1.2.4.4). Catalysed by 2-oxoisovalerate dehydrogenase E1 component subunit alpha: bkdA1; 2-oxoisovalerate dehydrogenase E1 component subunit beta: bkdA2.
Enzyme N6-(lipoyl)lysine + 2-Methyl-1-hydroxybutyl-ThPP => [Dihydrolipoyllysine-residue (2-methylpropanoyl)transferase] S-(2-methylbutanoyl)dihydrolipoyllysine + Thiamin diphosphate. 2-Methyl-1-hydroxybutyl-ThPP + Enzyme N6-(lipoyl)lysine <=> [Dihydrolipoyllysine-residue (2-methylpropanoyl)transferase] S-(2-methylbutanoyl)dihydrolipoyllysine + Thiamin diphosphate (R07604, EC 1.2.4.4). Catalysed by 2-oxoisovalerate dehydrogenase E1 component subunit alpha: bkdA1; 2-oxoisovalerate dehydrogenase E1 component subunit beta: bkdA2.
[Dihydrolipoyllysine-residue (2-methylpropanoyl)transferase] S-(2-methylbutanoyl)dihydrolipoyllysine => (S)-2-Methylbutanoyl-CoA + Enzyme N6-(dihydrolipoyl)lysine. (S)-2-Methylbutanoyl-CoA + Enzyme N6-(dihydrolipoyl)lysine <=> CoA + [Dihydrolipoyllysine-residue (2-methylpropanoyl)transferase] S-(2-methylbutanoyl)dihydrolipoyllysine (R03174, EC 2.3.1.168). Catalysed by 2-oxoisovalerate dehydrogenase E2 component (dihydrolipoyl transacylase): bkdB.
(S)-2-Methylbutanoyl-CoA => 2-Methylbut-2-enoyl-CoA. (S)-2-Methylbutanoyl-CoA + Acceptor <=> 2-Methylbut-2-enoyl-CoA + Reduced acceptor (R03172, EC 1.3.8.1, 1.3.8.7). Catalysed by butyryl-CoA dehydrogenase: AMC79_PA00094; acyl-CoA dehydrogenase: AMC79_CH04264, AMC79_PA00226.
2-Methylbut-2-enoyl-CoA => (2S,3S)-3-Hydroxy-2-methylbutanoyl-CoA. (2S,3S)-3-Hydroxy-2-methylbutanoyl-CoA <=> 2-Methylbut-2-enoyl-CoA + H2O (R04204, EC 4.2.1.17). Catalysed by enoyl-CoA hydratase: fadB (AMC79_CH00397); 3-hydroxyacyl-CoA dehydrogenase / enoyl-CoA hydratase / 3-hydroxybutyryl-CoA epimerase: fadJ (AMC79_CH00595).
(2S,3S)-3-Hydroxy-2-methylbutanoyl-CoA <=> 2-Methylacetoacetyl-CoA. (2S,3S)-3-Hydroxy-2-methylbutanoyl-CoA + NAD+ <=> 2-Methylacetoacetyl-CoA + NADH + H+ (R04203, EC 1.1.1.35). Catalysed by 3-hydroxyacyl-CoA dehydrogenase / enoyl-CoA hydratase / 3-hydroxybutyryl-CoA epimerase: fadJ.
Acetyl-CoA <=> Acetoacetyl-CoA. 2 Acetyl-CoA <=> CoA + Acetoacetyl-CoA (R00238, EC 2.3.1.9). Catalysed by acetyl-CoA C-acetyltransferase: fadA (AMC79_CH00594), AMC79_PA00093, phbA (AMC79_CH04238), vraB (AMC79_PD00019).
[Dihydrolipoyllysine-residue (2-methylpropanoyl)transferase] S-(2-methylpropanoyl)dihydrolipoyllysine => 2-Methylpropanoyl-CoA + Enzyme N6-(dihydrolipoyl)lysine. 2-Methylpropanoyl-CoA + Enzyme N6-(dihydrolipoyl)lysine <=> CoA + [Dihydrolipoyllysine-residue (2-methylpropanoyl)transferase] S-(2-methylpropanoyl)dihydrolipoyllysine (R02662, EC 2.3.1.168). Catalysed by 2-oxoisovalerate dehydrogenase E2 component (dihydrolipoyl transacylase): bkdB.
2-Methylpropanoyl-CoA => 2-Methylprop-2-enoyl-CoA. 2-Methylpropanoyl-CoA + Acceptor <=> 2-Methylprop-2-enoyl-CoA + Reduced acceptor (R02661, EC 1.3.8.1, 1.3.8.7). Catalysed by butyryl-CoA dehydrogenase: AMC79_PA00094; acyl-CoA dehydrogenase: AMC79_CH04264, AMC79_PA00226.
2-Methylprop-2-enoyl-CoA => (S)-3-Hydroxyisobutyryl-CoA. 2-Methylprop-2-enoyl-CoA + H2O <=> (S)-3-Hydroxyisobutyryl-CoA (R04224, EC 4.2.1.17). Catalysed by enoyl-CoA hydratase: fadB; 3-hydroxyacyl-CoA dehydrogenase / enoyl-CoA hydratase / 3-hydroxybutyryl-CoA epimerase: fadJ.
(S)-3-Hydroxyisobutyrate <=> (S)-Methylmalonate semialdehyde. (S)-3-Hydroxyisobutyrate + NAD+ <=> (S)-Methylmalonate semialdehyde + NADH + H+ (R05066, EC 1.1.1.31). Catalysed by 3-hydroxyisobutyrate dehydrogenase: AMC79_CH02562, mmsB (AMC79_PB00232), AMC79_PC00101.
(S)-Methylmalonate semialdehyde => Methylmalonate. (S)-Methylmalonate semialdehyde + NAD+ + H2O <=> Methylmalonate + NADH + H+ (R03869, EC 1.2.1.3). Catalysed by aldehyde dehydrogenase (NAD+): AMC79_PD00574.
Methylmalonate => (R)-Methylmalonyl-CoA. Methylmalonate + CoA + ATP <=> (R)-Methylmalonyl-CoA + AMP + Diphosphate (R03383, EC 6.2.1.-). Catalysed by malonyl-CoA/methylmalonyl-CoA synthetase: matB (AMC79_CH00950).
3-Methylcrotonyl-CoA <=> 3-Hydroxyisovaleryl-CoA. 3-Hydroxyisovaleryl-CoA <=> 3-Methylcrotonyl-CoA + H2O (R04137, EC 4.2.1.17). Catalysed by enoyl-CoA hydratase: fadB; 3-hydroxyacyl-CoA dehydrogenase / enoyl-CoA hydratase / 3-hydroxybutyryl-CoA epimerase: fadJ.
Acetoacetate <=> Acetoacetyl-CoA. Succinyl-CoA + Acetoacetate <=> Succinate + Acetoacetyl-CoA (R00410, EC 2.8.3.5). Catalysed by 3-oxoacid CoA-transferase subunit A: lpsI (AMC79_PD00726); 3-oxoacid CoA-transferase subunit B: lpsJ (AMC79_PD00725).
Acetoacetate => Acetoacetyl-CoA. ATP + Acetoacetate + CoA <=> AMP + Diphosphate + Acetoacetyl-CoA (R01357, EC 6.2.1.16). Catalysed by acetoacetyl-CoA synthetase: AMC79_CH00767.
L-Valine <=> 3-Methyl-2-oxobutanoic acid. L-Valine + 2-Oxoglutarate <=> 3-Methyl-2-oxobutanoic acid + L-Glutamate (R01214, EC 2.6.1.42). Catalysed by branched-chain amino acid aminotransferase: AMC79_CH01238, ilvE.
2-Methyl-3-oxopropanoate => Propanoyl-CoA. 2-Methyl-3-oxopropanoate + CoA + NAD+ <=> Propanoyl-CoA + CO2 + NADH + H+ (R00922, EC 1.2.1.27). Catalysed by malonate-semialdehyde dehydrogenase (acetylating) / methylmalonate-semialdehyde dehydrogenase: iolA (AMC79_CH00776).
L-Isoleucine <=> (S)-3-Methyl-2-oxopentanoic acid. L-Isoleucine + 2-Oxoglutarate <=> (S)-3-Methyl-2-oxopentanoic acid + L-Glutamate (R02199, EC 2.6.1.42). Catalysed by branched-chain amino acid aminotransferase: AMC79_CH01238, ilvE.
L-3-Aminoisobutanoate <=> (S)-Methylmalonate semialdehyde. L-Alanine + (S)-Methylmalonate semialdehyde <=> Pyruvate + L-3-Aminoisobutanoate (R04187, EC 2.6.1.18). Catalysed by beta-alanine--pyruvate transaminase: AMC79_PD00650, AMC79_CH03251.

The pathway described above: Valine, leucine and isoleucine degradation - Rhizobium phaseoli
KEGG pathway rpha00280
Class: Metabolism > Amino acid metabolism

## Modules complete in this genome
Propanoyl-CoA metabolism, propanoyl-CoA => succinyl-CoA (M00741)
